Sec pathway in Otariodibacter oris Baika1

Genome GCF_009684715.1 (Gammaproteobacteria); 7 of 9 orthologous groups present.

- SecA, Preprotein translocase subunit SecA (COG0653): A6A10_RS03245 (WP_121122032.1, 902 aa)
- SecB, Preprotein translocase subunit SecB (COG1952): A6A10_RS01015 (WP_121123166.1, 171 aa)
- SecE, Preprotein translocase subunit SecE (COG0690): A6A10_RS00350 (WP_121123234.1, 137 aa)
- SecG, Protein translocase subunit SecG (COG1314): A6A10_RS03615 (WP_121121896.1, 111 aa)
- SecY, Preprotein translocase subunit SecY (COG0201): A6A10_RS09215 (WP_121123627.1, 440 aa)
- FtsY, Signal recognition particle GTPase FtsY (COG0552): A6A10_RS01235 (WP_121124331.1, 457 aa)
- YidC, Membrane protein insertase Oxa1/YidC/SpoIIIJ (COG0706): A6A10_RS00765 (WP_121123068.1, 545 aa)
Not found in this genome: Srp (COG0541), Oxa1 (COG1422)
